Organism: Desulfovibrio legallii. Proteins placed by automatic annotation (unreviewed entries).

Sub-pathway: S-adenosyl-L-methionine from L-methionine
Step 1 of 1: methionine adenosyltransferase (EC 2.5.1.6). Genes: metK (SAMN05192586_11456, A0A1G7P8H9), metK (EB812_07735, A0A6H3FAU8)
  L-methionine + ATP + H2O = S-adenosyl-L-methionine + phosphate + diphosphate [RHEA:21080]

Pathway: S-adenosyl-L-methionine biosynthesis (amino-acid biosynthesis) in Desulfovibrio legallii.
